EMBL GEMs Nocardia inohanensis NBRC 100128: Central Metabolism
Organism: Nocardia inohanensis NBRC 100128
4 reactions and 5 genes.
The model file names no subsystems; reactions are grouped by the subsystem or pathway that their identifiers have in BiGG, VMH, KEGG or MetaCyc, so a group may be only a fragment of its pathway.

- H+ + NADPH + Succinic semialdehyde <=> Gamma-hydroxybutyrate + NADP+ in the cytosol. Gamma-hydroxybutyrate dehydrogenase (NADPH) (EC 1.1.1.-, 1.1.1.), encoded by WP_084522591.1.
- Myo-Inositol + NAD+ => H+ + NADH + 2-Inosose in the cytosol. Inositol 2-dehydrogenase (EC 1.1.1.18), encoded by WP_067824815.1.
- Acetoacetate + Succinyl-CoA => Acetoacetyl-CoA + Succinate in the cytosol. 3-oxoacid CoA-transferase (Succinyl-CoA: acetoacetate) (EC 2.8.3.5), encoded by WP_067825017.1 and WP_067825019.1.
- ATP + Phosphate + Pyruvate => AMP + H+ + Phosphoenolpyruvate + Diphosphate in the cytosol. Pyruvate,phosphate dikinase. (EC 2.7.9.1), encoded by WP_067829028.1.

Genes: WP_084522591.1, WP_067824815.1, WP_067825017.1, WP_067825019.1, WP_067829028.1